One subsystem of Gut microbiome atlas model msp_1801, a genome-scale metabolic model of Haemophilus parahaemolyticus (metagenomic species pangenome msp_1801): 3 reactions.
The model file names no subsystems; reactions are grouped by the subsystem or pathway that their identifiers have in BiGG, VMH, KEGG or MetaCyc, so a group may be only a fragment of its pathway.

1. (S)-3-Hydroxybutanoyl-CoA:NAD+ oxidoreductase, EC 1.1.1.35, 1.1.1.211
   NADH + H+ + Acetoacetyl-CoA → NAD + (S)-3-Hydroxybutyryl-CoA  (cytosol)

2. (S)-3-Hydroxybutanoyl-CoA hydro-lyase, EC 4.2.1.17
   (S)-3-Hydroxybutyryl-CoA ⇌ H2O + Crotonyl-CoA  (cytosol)

3. (S)-3-Hydroxybutanoyl-CoA 3-epimerase, EC 5.1.2.3
   (S)-3-Hydroxybutyryl-CoA ⇌ (R)-3-Hydroxybutanoyl-CoA  (cytosol)

Subsystem: Fatty Acid Degradation